beta-Lactam resistance - Paraburkholderia xenovorans LB400
KEGG pathway bxe01501
Organism: Paraburkholderia xenovorans LB400 (Prokaryotes > Bacteria > Betaproteobacteria > Paraburkholderia)
Genes are placed on KEGG's reference pathway by orthology. The organism may not use every step.
Class: Human Diseases > Drug resistance: antimicrobial

The beta-lactam antibiotics are the most widely used group of antibiotics, which exert their effect by interfering with the structural crosslinking of peptidoglycans in bacterial cell walls. Over the past decades, a rapid increase in the number of beta-lactam-resistant clinical isolates is observed. Bacterial resistance to beta-lactam antibiotics can be achieved by any of the following strategies: producing inactivating enzymes called beta-lactamases, altering the beta-lactam targets of penicillin-binding proteins (PBPs), reducing transport of beta-lactams into the periplasmic space via changes in porins, and using the mechanisms for exclusion of beta-lactams by way of efflux pumps. Resistance may result from intrinsic properties of organisms, through gene mutations, and through plasmid- and transposon-specified genes.

## Interactions and regulation (reference wiring, genes placed by orthology)
UDPMurNAc(oyl-L-Ala-D-gamma-Glu-L-Lys-D-Ala-D-Ala) inhibits Bxe_B0481 [ampR].
Bxe_B0481 [ampR] represses expression of Bxe_B1593 [ampC].
Bxe_A1471 [ompU]/Bxe_B1571 [ompU] activates beta-Lactam antibiotics.
beta-Lactam antibiotics inhibits Bxe_A0354 [mrcA]/Bxe_A1961 [mrcA]/Bxe_A2197 [mrcA], Bxe_A4401 [mrdA], Bxe_A0480 [ftsI]/Bxe_B2238 [ftsI] and the complex of Bxe_A0709 [acrB] group (Bxe_A0709 [acrB], Bxe_A1743 [acrB], Bxe_A3360 [acrB], Bxe_A4362 [acrB], Bxe_B1230 [acrB], Bxe_B1393 [acrB], Bxe_B2072 [acrB], Bxe_C1140 [acrB]) + Bxe_A0708 [acrA] group (Bxe_A0708 [acrA], Bxe_A1742 [acrA], Bxe_A3361 [acrA], Bxe_A4363 [acrA], Bxe_B1229 [acrA], Bxe_B1392 [acrA], Bxe_B2071 [acrA], Bxe_C1141 [acrA]) + Bxe_B0733 [tolC] group (Bxe_B0733 [tolC], Bxe_B2121 [tolC], Bxe_C1145 [tolC], Bxe_A0710 [oprM], Bxe_A1346 [oprM], Bxe_A2815 [oprM], Bxe_A3362 [oprM], Bxe_A3582 [oprM], Bxe_A4364 [oprM], Bxe_A4489 [oprM], Bxe_B0471 [oprM], Bxe_B1231 [oprM], Bxe_B1391 [oprM], Bxe_B2011 [oprM], Bxe_B2338 [oprM], Bxe_C1142 [oprM]).
beta-Lactam antibiotics indirectly activates Bxe_A4390 [ampG] and Bxe_B0757 [oppA] group (Bxe_B0757 [oppA], Bxe_B0756 [oppB], Bxe_B0755 [oppC], Bxe_B0754 [oppD], Bxe_B0753 [oppF]).
Bxe_B0757 [oppA] group indirectly activates Bxe_A1090 [nagZ].
Bxe_A4390 [ampG] indirectly activates Bxe_A1090 [nagZ].
Bxe_A1090 [nagZ] indirectly inhibits Bxe_B0481 [ampR].
Bxe_B1593 [ampC] inhibits beta-Lactam antibiotics.

## Genes
Bxe_A1471: outer membrane porin, OmpC family [K08720]
Bxe_B1571: outer membrane porin, OmpC family [K08720]
Bxe_A4390: putative major facilitator superfamily (MFS)muropeptide transporter [K08218]
Bxe_A1090: Beta-N-acetylhexosaminidase [K01207; EC 3.2.1.52]
Bxe_B0481: transcriptional regulator, LysR family [K17850]
Bxe_B1593: Beta-lactamase [K01467; EC 3.5.2.6]
Bxe_B0757: ABC oligopeptide/dipeptide transporter, periplasmic ligand binding protein [K15580]
Bxe_B0756: ABC oligopeptide/dipeptide transporter, inner membrane subunit [K15581]
Bxe_B0755: ABC oligopeptide/dipeptide transporter, inner membrane subunit [K15582]
Bxe_B0754: ABC oligopeptide/dipeptide transporter, ATPase subunit [K15583]
Bxe_B0753: ABC oligopeptide/dipeptide transporter, ATPase subunit [K10823]
Bxe_A0708: membrane fusion protein, RND efflux pump [K03585]
Bxe_A1742: RND efflux system, membrane fusion protein, CzcB subfamily [K03585]
Bxe_A3361: RND efflux pump, membrane fusion protein, CzcB subfamily [K03585]
Bxe_A4363: RND efflux pump, membrane fusion protein, CzcB subfamily [K03585]
Bxe_B1229: RND efflux pump, membrane fusion protein, CzcB subfamily [K03585]
Bxe_B1392: RND efflux pump, membrane fusion protein, CzcB subfamily [K03585]
Bxe_B2071: RND efflux pump, membrane fusion protein, CzcB subfamily [K03585]
Bxe_C1141: RND efflux pump, membrane fusion protein, CzcB subfamily [K03585]
Bxe_A0709: RND family Hydrophobe/amphiphile efflux pump [K18138]
Bxe_A1743: hydrophobe/amphiphile efflux pump, RND family [K18138]
Bxe_A3360: cation/multidrug efflux pump, RND family [K18138]
Bxe_A4362: cation/multidrug efflux pump, AcrB/AcrD/AcrF family, RND superfamily [K18138]
Bxe_B1230: hydrophobe/amphiphile efflux pump, RND family [K18138]
Bxe_B1393: cation/multidrug efflux pump, RND family [K18138]
Bxe_B2072: cation/multidrug efflux pump, AcrB/AcrD/AcrF family, RND superfamily [K18138]
Bxe_C1140: cation/multidrug efflux pump, AcrB/AcrD/AcrF family, RND superfamily [K18138]
Bxe_A0710: RND efflux system, outer membrane lipoprotein, NodT subfamily [K18139]
Bxe_A1346: aromatic acid efflux system, outer membrane lipoprotein [K18139]
Bxe_A2815: MFS efflux system, outer membrane lipoprotein, NodT family [K18139]
Bxe_A3362: RND efflux system, outer membrane lipoprotein, NodT family [K18139]
Bxe_A3582: MFS efflux system, outer membrane lipoprotein, NodT family [K18139]
Bxe_A4364: RND efflux system, outer membrane lipoprotein, NodT family [K18139]
Bxe_A4489: RND efflux system, outer membrane lipoprotein, NodT family [K18139]
Bxe_B0471: ABC efflux system, outer membrane lipoprotein, NodT family [K18139]
Bxe_B1231: RND efflux system, outer membrane lipoprotein, NodT family [K18139]
Bxe_B1391: RND efflux system, outer membrane lipoprotein, NodT family [K18139]
Bxe_B2011: RND efflux system, outer membrane lipoprotein, NodT family [K18139]
Bxe_B2338: ABC efflux system, outer membrane lipoprotein, NodT family [K18139]
Bxe_C1142: RND efflux system, outer membrane lipoprotein, NodT family [K18139]
Bxe_B0733: Type I secretion outer membrane protein, TolC [K12340]
Bxe_B2121: Outer membrane efflux protein [K12340]
Bxe_C1145: ABC antibiotic efflux pump, outer membrane protein, TolC family [K12340]
Bxe_A0354: Putative penicillin-binding 1 (peptoglycansynthetase) transmembrane protein, MrcA [K05366; EC 2.4.99.28, 3.4.16.4]
Bxe_A1961: Putative penicillin-binding (peptidoglycan synthetase) transmembrane protein, mrcA [K05366; EC 2.4.99.28, 3.4.16.4]
Bxe_A2197: Putative penicillin-binding 1 (peptidoglycansynthetase) transmembrane protein, MrcA [K05366; EC 2.4.99.28, 3.4.16.4]
Bxe_A4401: cell elongation-specific peptidoglycan D,D-transpeptidase [K05515; EC 3.4.16.4]
Bxe_A0480: peptidoglycan synthetase FtsI [K03587; EC 3.4.16.4]
Bxe_B2238: peptidoglycan synthetase FtsI [K03587; EC 3.4.16.4]
